Lofentanil Opioid Agonist Action Pathway (SMP0126798, PW128402)

Organism: Homo sapiens
Category: Drug Action

Description
Lofentanil is an analog of fentanyl and a potent opioid. Lofentanil binds to opioid receptors, stimulating the exchange of GTP for GDP on the G-protein complex. As the effector system is adenylate cyclase and cAMP located at the inner surface of the plasma membrane, opioids decrease intracellular cAMP by inhibiting adenylate cyclase. Subsequently, the release of nociceptive neurotransmitters such as GABA is inhibited. Opioids close N-type voltage-operated calcium channels and open calcium-dependent inwardly rectifying potassium channels. This results in hyperpolarization and reduced neuronal excitability. Morphine acts at A delta and C pain fibres in the dorsal horn of the spinal cord. By decreasing neurotransmitter action there is less pain transmittance into the spinal cord. This leads to less pain perception.

Proteins
Adenylate cyclase type 2 (ADCY2, Q08462); G protein-activated inward rectifier potassium channel 1 (KCNJ3, P48549); Substance-P receptor (TACR1, P25103); Mu-type opioid receptor (OPRM1, P35372); Guanine nucleotide-binding protein G(i) subunit alpha-1 (GNAI1, P63096); Adenylate cyclase

Genes in the diagram
GABRG2, GABBR1, CACNA1B, GNB1, GNG2

Compounds and other labels in the diagram
Activation; Adenosine triphosphate; Calcium; Dopamine; Guanosine triphosphate; Inhibition; Magnesium; Potassium; Pyrophosphate; Sodium; Substance P; γ-Aminobutyric acid

Reactions among these elements
1. Adenosine triphosphate => cAMP + Pyrophosphate; catalysed by Adenylate cyclase type 2 (ADCY2), Adenylate cyclase bound to G(s) subunit alpha (ADCY2, GNAS), Adenylate Cyclase  (ADCY10), Adenylyl cyclase complex (ADCY1, ADCY2, ADCY3, ADCY5, ADCY6, ADCY7, ADCY8, ADCY9, ADCY4)
2. Adenosine triphosphate => cAMP; catalysed by Adenylate cyclase type 2 (ADCY2)

References
PMID 29126136, PMID 14702039, PMID 15372022, PMID 15489334, PMID 1321501